# Protein biosynthesis > ribosome biogenesis > large ribosomal subunit (LSU) > LSU processome > 60S ribosomal subunit cytoplasmic maturation > maturation factor (GDP1)

Organism: Schrenkiella parvula
Source: MapMan bin assignment (PLAZA 5.0)

Genes assigned to this bin (1):
- Sp2g00710

Identifier: 17.1.2.2.3.7
Parent bin: Protein biosynthesis > ribosome biogenesis > large ribosomal subunit (LSU) > LSU processome > 60S ribosomal subunit cytoplasmic maturation
